Valine, leucine and isoleucine biosynthesis - Trinickia violacea
KEGG pathway tvl00290
Organism: Trinickia violacea (Prokaryotes > Bacteria > Betaproteobacteria > Trinickia)
The steps and any description are KEGG's general ones. This genome's genes are matched to them by orthology.
Only part of this genome's gene assignments is listed here.
Class: Metabolism > Amino acid metabolism

[Valine/isoleucine biosynthesis, pyruvate => valine / 2-oxobutanoate => isoleucine (module M00019, complete in this genome)]
1. Pyruvate => (S)-2-Acetolactate. (S)-2-Acetolactate + CO2 <=> 2 Pyruvate (R00226, EC 2.2.1.6). Catalysed by acetolactate synthase I/II/III large subunit: FAZ95_00125, FAZ95_05920; acetolactate synthase I/III small subunit: ilvN (FAZ95_05925).
2. (S)-2-Acetolactate <=> 3-Hydroxy-3-methyl-2-oxobutanoic acid (R05071, EC 1.1.1.86). Catalysed by ketol-acid reductoisomerase: ilvC (FAZ95_05930).
3. 3-Hydroxy-3-methyl-2-oxobutanoic acid <=> (R)-2,3-Dihydroxy-3-methylbutanoate. (R)-2,3-Dihydroxy-3-methylbutanoate + NADP+ <=> 3-Hydroxy-3-methyl-2-oxobutanoic acid + NADPH + H+ (R04440, EC 1.1.1.86). Catalysed by ketol-acid reductoisomerase: ilvC.
Alternative to steps 2-3: (S)-2-Acetolactate => (R)-2,3-Dihydroxy-3-methylbutanoate. (R)-2,3-Dihydroxy-3-methylbutanoate + NADP+ <=> (S)-2-Acetolactate + NADPH + H+ (R04439, EC 1.1.1.86). Catalysed by ketol-acid reductoisomerase: ilvC.
4. (R)-2,3-Dihydroxy-3-methylbutanoate => 3-Methyl-2-oxobutanoic acid. (R)-2,3-Dihydroxy-3-methylbutanoate <=> 3-Methyl-2-oxobutanoic acid + H2O (R04441, EC 4.2.1.9). Catalysed by dihydroxy-acid dehydratase: ilvD (FAZ95_04820), ilvD (FAZ95_05355).
5. 3-Methyl-2-oxobutanoic acid => L-Valine. L-Valine + 2-Oxoglutarate <=> 3-Methyl-2-oxobutanoic acid + L-Glutamate (R01214, EC 2.6.1.42). Catalysed by branched-chain amino acid aminotransferase: FAZ95_03640.
6. New starting compound: 2-Oxobutanoate => (S)-2-Aceto-2-hydroxybutanoate. Pyruvate + 2-Oxobutanoate <=> (S)-2-Aceto-2-hydroxybutanoate + CO2 (R08648, EC 2.2.1.6). Catalysed by acetolactate synthase I/II/III large subunit: FAZ95_00125, FAZ95_05920; acetolactate synthase I/III small subunit: ilvN.
7. (S)-2-Aceto-2-hydroxybutanoate <=> (R)-3-Hydroxy-3-methyl-2-oxopentanoate (R05069, EC 1.1.1.86). Catalysed by ketol-acid reductoisomerase: ilvC.
8. (R)-3-Hydroxy-3-methyl-2-oxopentanoate <=> (R)-2,3-Dihydroxy-3-methylpentanoate. (R)-2,3-Dihydroxy-3-methylpentanoate + NADP+ <=> (R)-3-Hydroxy-3-methyl-2-oxopentanoate + NADPH + H+ (R05068, EC 1.1.1.86). Catalysed by ketol-acid reductoisomerase: ilvC.
9. (R)-2,3-Dihydroxy-3-methylpentanoate => (S)-3-Methyl-2-oxopentanoic acid. (R)-2,3-Dihydroxy-3-methylpentanoate <=> (S)-3-Methyl-2-oxopentanoic acid + H2O (R05070, EC 4.2.1.9). Catalysed by dihydroxy-acid dehydratase: ilvD.
10. (S)-3-Methyl-2-oxopentanoic acid => L-Isoleucine. L-Isoleucine + 2-Oxoglutarate <=> (S)-3-Methyl-2-oxopentanoic acid + L-Glutamate (R02199, EC 2.6.1.42). Catalysed by branched-chain amino acid aminotransferase: FAZ95_03640.

[Leucine biosynthesis, 2-oxoisovalerate => 2-oxoisocaproate (module M00432, complete in this genome)]
1. 3-Methyl-2-oxobutanoic acid + Acetyl-CoA => alpha-Isopropylmalate. alpha-Isopropylmalate + CoA <=> Acetyl-CoA + 3-Methyl-2-oxobutanoic acid + H2O (R01213, EC 2.3.3.13). Catalysed by 2-isopropylmalate synthase: leuA (FAZ95_02330), FAZ95_05945.
2. alpha-Isopropylmalate <=> (2R,3S)-3-Isopropylmalate. alpha-Isopropylmalate <=> 2-Isopropylmaleate + H2O (R03968, EC 4.2.1.33). Catalysed by 3-isopropylmalate/(R)-2-methylmalate dehydratase large subunit: leuC (FAZ95_37720); 3-isopropylmalate/(R)-2-methylmalate dehydratase small subunit: leuD (FAZ95_37715). Then: (2R,3S)-3-Isopropylmalate <=> 2-Isopropylmaleate + H2O (R04001, EC 4.2.1.33). Catalysed by 3-isopropylmalate/(R)-2-methylmalate dehydratase large subunit: leuC; 3-isopropylmalate/(R)-2-methylmalate dehydratase small subunit: leuD.
3. (2R,3S)-3-Isopropylmalate => 4-Methyl-2-oxopentanoate. (2R,3S)-3-Isopropylmalate + NAD+ <=> (2S)-2-Isopropyl-3-oxosuccinate + NADH + H+ (R04426, EC 1.1.1.85). Catalysed by 3-isopropylmalate dehydrogenase: leuB (FAZ95_37710). Then: 4-Methyl-2-oxopentanoate + CO2 <=> (2S)-2-Isopropyl-3-oxosuccinate (R01652). Non-enzymatic.

[Isoleucine biosynthesis, pyruvate => 2-oxobutanoate (module M00535, partly present)]
1. Pyruvate => (R)-2-Methylmalate. Reaction R07399.
2. (R)-2-Methylmalate => 2-Methylmaleate. (R)-2-Methylmalate <=> 2-Methylmaleate + H2O (R03896, EC 4.2.1.35). Catalysed by 3-isopropylmalate/(R)-2-methylmalate dehydratase large subunit: leuC; 3-isopropylmalate/(R)-2-methylmalate dehydratase small subunit: leuD.
3. 2-Methylmaleate => D-erythro-3-Methylmalate. 2-Methylmaleate + H2O <=> D-erythro-3-Methylmalate (R03898, EC 4.2.1.35). Catalysed by 3-isopropylmalate/(R)-2-methylmalate dehydratase large subunit: leuC; 3-isopropylmalate/(R)-2-methylmalate dehydratase small subunit: leuD.
4. D-erythro-3-Methylmalate => 2-Oxobutanoate. 2-Oxobutanoate + CO2 + NADH + H+ <=> D-erythro-3-Methylmalate + NAD+ (R00994, EC 1.1.1.85). Catalysed by 3-isopropylmalate dehydrogenase: leuB.

[Further reactions]
3-Methyl-2-oxobutanoic acid <=> L-Valine. L-Valine + Pyruvate <=> 3-Methyl-2-oxobutanoic acid + L-Alanine (R01215, EC 2.6.1.66). Catalysed by alanine-synthesizing transaminase: FAZ95_09755.
L-Leucine <=> 4-Methyl-2-oxopentanoate. L-Leucine + 2-Oxoglutarate <=> 4-Methyl-2-oxopentanoate + L-Glutamate (R01090, EC 2.6.1.42). Catalysed by branched-chain amino acid aminotransferase: FAZ95_03640.

[Modules complete in this genome]
Valine/isoleucine biosynthesis, pyruvate => valine / 2-oxobutanoate => isoleucine (M00019)
Isoleucine biosynthesis, threonine => 2-oxobutanoate => isoleucine (M00570)
Leucine biosynthesis, 2-oxoisovalerate => 2-oxoisocaproate (M00432)
